MapMan bin: Photosynthesis > photorespiration > hydroxypyruvate reductase activities > peroxisomal hydroxypyruvate reductase (HPR1)
Species: Spirodela polyrhiza
Database: MapMan bin assignment (PLAZA 5.0)
Identifier: 1.3.6.1
Parent bin: Photosynthesis > photorespiration > hydroxypyruvate reductase activities

Genes assigned to this bin (1):
- Spipo0G0129800
